Organism: Physcomitrium patens
Source: MapMan bin assignment (PLAZA 5.0)

Component FtsH4/11 (3):
- LOC112273265 (ATP-dependent zinc metalloprotease FTSH 9, chloroplastic/mitochondrial)
- LOC112282414 (ATP-dependent zinc metalloprotease FTSH 5, mitochondrial)
- LOC112283528 (ATP-dependent zinc metalloprotease FTSH 5, mitochondrial)

FtsH3/10 matrix-AAA heterodimers (5):
LOC112285744, LOC112287089, LOC112278290, Pp3c11_1240, LOC112285180

MapMan bin: Protein homeostasis > proteolysis > metallopeptidase activities > FtsH endopeptidase activities > FtsH mitochondrial protease complexes
Identifier: 19.4.5.8.1
Parent bin: Protein homeostasis > proteolysis > metallopeptidase activities > FtsH endopeptidase activities
Child terms with annotated genes: Protein homeostasis > proteolysis > metallopeptidase activities > FtsH endopeptidase activities > FtsH mitochondrial protease complexes > component FtsH4/11 (3); Protein homeostasis > proteolysis > metallopeptidase activities > FtsH endopeptidase activities > FtsH mitochondrial protease complexes > FtsH3/10 matrix-AAA protease heterodimers (5)
